Organism: Aegilops tauschii
Source: MapMan bin assignment (PLAZA 5.0)

Genes assigned to this bin (1):
- AET6Gv20397900

MapMan bin: Lipid metabolism > glycerolipid biosynthesis > phosphatidylcholine > CTP:phosphorylcholine cytidylyltransferase
Identifier: 5.2.5.3
Parent bin: Lipid metabolism > glycerolipid biosynthesis > phosphatidylcholine
